Organism: Physcomitrium patens
Source: MapMan bin assignment (PLAZA 5.0)

Component PSF1 (2):
Pp3c20_16980 Pp3c20_17250

Component PSF2 (1):
LOC112276967

Component PSF3 (1):
- LOC112277235 (DNA replication complex GINS protein PSF3)

Component SLD5 (1):
- LOC112289285 (DNA replication complex GINS protein SLD5)

MapMan bin: Cell cycle organisation > DNA replication > initiation > GINS DNA replication fork maintenance complex
Identifier: 13.2.2.5
Parent bin: Cell cycle organisation > DNA replication > initiation
Child terms with annotated genes: Cell cycle organisation > DNA replication > initiation > GINS DNA replication fork maintenance complex > component PSF1 (2); Cell cycle organisation > DNA replication > initiation > GINS DNA replication fork maintenance complex > component PSF2 (1); Cell cycle organisation > DNA replication > initiation > GINS DNA replication fork maintenance complex > component PSF3 (1); Cell cycle organisation > DNA replication > initiation > GINS DNA replication fork maintenance complex > component SLD5 (1)
